A KEGG organism pathway
Organism: Enterobacter cloacae ECNIH5 (Prokaryotes > Bacteria > Enterobacteria > Enterobacter)
The steps and any description are KEGG's general ones. This genome's genes are matched to them by orthology.

Reactions:
  3-Hydroxyanthranilate => Cinnavalininate. 2 3-Hydroxyanthranilate + 4 Oxygen <=> Cinnavalininate + 2 Superoxide + 2 Hydrogen peroxide + 2 H+ (R02670, EC 1.11.1.21, 1.11.1.6). Catalysed by catalase: katE (ECNIH5_08775); catalase-peroxidase: ECNIH5_21420.
  Indolepyruvate => Indole-3-acetaldehyde. Indolepyruvate <=> Indole-3-acetaldehyde + CO2 (R01974, EC 4.1.1.74). Catalysed by indolepyruvate decarboxylase: ECNIH5_15275.
  (Indol-3-yl)acetamide => Indole-3-acetate. (Indol-3-yl)acetamide + H2O <=> Indole-3-acetate + Ammonia (R03096, EC 3.5.1.4). Catalysed by amidase: ECNIH5_13310.
  2-Oxoadipate => Glutaryl-CoA. 2-Oxoadipate + CoA + NAD+ <=> Glutaryl-CoA + CO2 + NADH + H+ (R01933, EC 1.2.1.-). Catalysed by dihydrolipoyl dehydrogenase: ECNIH5_03805; 2-oxoglutarate dehydrogenase E2 component (dihydrolipoamide succinyltransferase): ECNIH5_06385.
  Crotonoyl-CoA => (S)-3-Hydroxybutanoyl-CoA. (S)-3-Hydroxybutanoyl-CoA <=> Crotonoyl-CoA + H2O (R03026, EC 4.2.1.17). Catalysed by enoyl-CoA hydratase: ECNIH5_11700; 3-hydroxyacyl-CoA dehydrogenase / enoyl-CoA hydratase / 3-hydroxybutyryl-CoA epimerase: fadJ (ECNIH5_15205); 3-hydroxyacyl-CoA dehydrogenase / enoyl-CoA hydratase / 3-hydroxybutyryl-CoA epimerase / enoyl-CoA isomerase: fadB (ECNIH5_21030).
  (S)-3-Hydroxybutanoyl-CoA => Acetoacetyl-CoA. (S)-3-Hydroxybutanoyl-CoA + NAD+ <=> Acetoacetyl-CoA + NADH + H+ (R01975, EC 1.1.1.35). Catalysed by 3-hydroxyacyl-CoA dehydrogenase / enoyl-CoA hydratase / 3-hydroxybutyryl-CoA epimerase: fadJ; 3-hydroxyacyl-CoA dehydrogenase / enoyl-CoA hydratase / 3-hydroxybutyryl-CoA epimerase / enoyl-CoA isomerase: fadB.
  Acetoacetyl-CoA => Acetyl-CoA. 2 Acetyl-CoA <=> CoA + Acetoacetyl-CoA (R00238, EC 2.3.1.9). Catalysed by acetyl-CoA C-acetyltransferase: ECNIH5_17385.

Compounds on the reference map, across all species:
Acetyl-CoA; L-Tryptophan; Anthranilate; 2-Oxoadipate; L-Kynurenine; Indolepyruvate; Acetoacetyl-CoA; Tryptamine; Indole; Glutaryl-CoA; 3-Hydroxyanthranilate; Indole-3-acetaldehyde; 5-Hydroxy-L-tryptophan; Serotonin; Crotonoyl-CoA; Indole-3-acetate; Indole-3-ethanol; N-Acetylserotonin; 7,8-Dihydroxykynurenate; (S)-3-Hydroxybutanoyl-CoA; 7,8-Dihydro-7,8-dihydroxykynurenate; 4-(2-Aminophenyl)-2,4-dioxobutanoate; Melatonin; 4-Hydroxy-2-quinolinecarboxylic acid; 2-Aminophenol; 2-Aminophenoxazin-3-one; N-Acetylisatin; 2-Aminomuconate; N-Acetylindoxyl; Xanthurenic acid; (Indol-3-yl)acetamide; L-Formylkynurenine; 2,3-Dihydroxyindole; Indole-3-acetaldehyde oxime; 3-Indoleacetonitrile; 3-Hydroxy-L-kynurenine; (Indol-3-yl)glycolaldehyde; gamma-Oxalocrotonate; 2-Formylaminobenzaldehyde; Quinolinate; 2-Aminomuconate semialdehyde; 2-Amino-3-carboxymuconate semialdehyde; 5-Hydroxyindoleacetaldehyde; 5-Hydroxyindoleacetate; 3-Hydroxykynurenamine; 4,8-Dihydroxyquinoline; 5-Hydroxykynurenamine; 4,6-Dihydroxyquinoline; Cinnavalininate; 5-(3'-Carboxy-3'-oxopropenyl)-4,6-dihydroxypicolinate; Formyl-N-acetyl-5-methoxykynurenamine; 6-Hydroxymelatonin; 3-Methylindolepyruvate; 4-(2-Amino-3-hydroxyphenyl)-2,4-dioxobutanoate; 5-Hydroxyindolepyruvate; Formyl-5-hydroxykynurenamine; 5-Hydroxy-N-formylkynurenine; 5-Hydroxykynurenine; 4-(2-Amino-5-hydroxyphenyl)-2,4-dioxobutanoate; Formylanthranilate; 5-(2'-Formylethyl)-4,6-dihydroxypicolinate; 5-(2'-Carboxyethyl)-4,6-dihydroxypicolinate; 5-(3'-Carboxy-3'-oxopropyl)-4,6-dihydroxypicolinate; Indoxyl; 5-Methoxytryptamine; 5-Methoxyindoleacetate; 6-Hydroxykynurenate; 8-Methoxykynurenate; 3-Methoxyanthranilate; 5-Hydroxyindoleacetylglycine; 3-Methyldioxyindole; 2-Formaminobenzoylacetate; Glucobrassicin; N-Methylserotonin; N-Methyltryptamine; Skatole; Picolinic acid; Indolylmethylthiohydroximate; Indolylmethyl-desulfoglucosinolate; S-(Indolylmethylthiohydroximoyl)-L-cysteine; N-Hydroxyl-tryptamine; (R)-(Indol-3-yl)lactate; 2-Oxoindole-3-acetate; Didemethylasterriquinone D

This pathway is Tryptophan metabolism - Enterobacter cloacae ECNIH5.
KEGG pathway ecli00380
Class: Metabolism > Amino acid metabolism

Related pathways:
  Glycolysis / Gluconeogenesis; Benzoate degradation; Phenylalanine, tyrosine and tryptophan biosynthesis; Aminobenzoate degradation; Nicotinate and nicotinamide metabolism
